Protoheme biosynthesis in Salipiger bermudensis HTCC2601

Class: Porphyrin-containing compound metabolism. Proteins placed by automatic annotation (unreviewed entries).

Sub-pathway: protoheme from protoporphyrin-IX
Step 1 of 1: protoporphyrin ferrochelatase (EC 4.98.1.1); coproporphyrin ferrochelatase (EC 4.99.1.9). Genes: hemH (R2601_14875, Q0FV67)
  heme b + 2 H(+) = protoporphyrin IX + Fe(2+) [RHEA:22584]
  Fe-coproporphyrin III + 2 H(+) = coproporphyrin III + Fe(2+) [RHEA:49572]
